Organism: Carpinus fangiana
Source: MapMan bin assignment (PLAZA 5.0)

Genes assigned to this bin (1):
- Cfa015164

MapMan bin: Protein translocation > chloroplast > inner envelope TIC translocation system > AAA-ATPase motor complex > regulatory component YCF2
Identifier: 23.1.3.4.2
Parent bin: Protein translocation > chloroplast > inner envelope TIC translocation system > AAA-ATPase motor complex
